A KEGG organism pathway
Organism: Bison bison bison (American bison) (Eukaryotes > Animals > Mammals > Artiodactyla)
Projected from a reference pathway through KEGG orthologs, so not all of it need apply to this organism.

Reaction sequence 1:
(1) L-Glutamate => 4-Aminobutanoate. L-Glutamate <=> 4-Aminobutanoate + CO2 (R00261, EC 4.1.1.15). Catalysed by glutamate decarboxylase: GAD1 (104991366), 104999281, GAD2 (105003017).
(2) 4-Aminobutanoate <=> Succinate semialdehyde. 4-Aminobutanoate + 2-Oxoglutarate <=> Succinate semialdehyde + L-Glutamate (R01648, EC 2.6.1.19). Catalysed by 4-aminobutyrate aminotransferase / (S)-3-amino-2-methylpropionate transaminase: ABAT (104988947).
(3) Succinate semialdehyde => Succinate. Succinate semialdehyde + NAD+ + H2O <=> Succinate + NADH + H+ (R00713, EC 1.2.1.24). Catalysed by succinate-semialdehyde dehydrogenase: ALDH5A1 (104991140).

Further reactions:
- L-Glutamate <=> Ammonia + 2-Oxoglutarate. L-Glutamate + NAD+ + H2O <=> 2-Oxoglutarate + Ammonia + NADH + H+ (R00243, EC 1.4.1.3). Catalysed by glutamate dehydrogenase (NAD(P)+): GLUD1 (104998988).
- L-Glutamate <=> Ammonia + 2-Oxoglutarate. L-Glutamate + NADP+ + H2O <=> 2-Oxoglutarate + Ammonia + NADPH + H+ (R00248, EC 1.4.1.3). Catalysed by glutamate dehydrogenase (NAD(P)+): GLUD1.
- L-Glutamate => L-Glutamine. ATP + L-Glutamate + Ammonia <=> ADP + Orthophosphate + L-Glutamine (R00253, EC 6.3.1.2). Catalysed by glutamine synthetase: GLUL (104998093).
- L-Glutamine => Ammonia + L-Glutamate. L-Glutamine + H2O <=> L-Glutamate + Ammonia (R00256, EC 3.5.1.2, 6.3.5.5). Catalysed by glutaminase: GLS2 (104988087), GLS (105003592); carbamoyl-phosphate synthase / aspartate carbamoyltransferase / dihydroorotase: CAD (104989128).
- Ammonia => Carbamoyl phosphate. 2 ATP + Ammonia + CO2 + H2O <=> 2 ADP + Orthophosphate + Carbamoyl phosphate (R00149, EC 6.3.4.16). Catalysed by carbamoyl-phosphate synthase (ammonia): CPS1 (105003728).
- L-Glutamine => Carbamoyl phosphate. 2 ATP + L-Glutamine + HCO3- + H2O <=> 2 ADP + Orthophosphate + L-Glutamate + Carbamoyl phosphate (R00575, EC 6.3.5.5). Catalysed by carbamoyl-phosphate synthase / aspartate carbamoyltransferase / dihydroorotase: CAD.
- 2-Oxoglutaramate => 2-Oxoglutarate. 2-Oxoglutaramate + H2O <=> 2-Oxoglutarate + Ammonia (R00269, EC 3.5.1.3). Catalysed by omega-amidase: NIT2 (104990055).
- L-Glutamine => D-Glucosamine 6-phosphate. L-Glutamine + D-Fructose 6-phosphate <=> L-Glutamate + D-Glucosamine 6-phosphate (R00768, EC 2.6.1.16). Catalysed by glutamine---fructose-6-phosphate transaminase (isomerizing): GFPT2 (104981525), GFPT1 (104992503).
- L-Glutamine => 5-Phosphoribosylamine. 5-Phosphoribosylamine + Diphosphate + L-Glutamate <=> L-Glutamine + 5-Phospho-alpha-D-ribose 1-diphosphate + H2O (R01072, EC 2.4.2.14). Catalysed by amidophosphoribosyltransferase: PPAT (105002828).
- (S)-1-Pyrroline-5-carboxylate <=> L-Glutamate. (S)-1-Pyrroline-5-carboxylate + NAD+ + 2 H2O <=> L-Glutamate + NADH + H+ (R00707, EC 1.2.1.88). Catalysed by 1-pyrroline-5-carboxylate dehydrogenase: ALDH4A1 (104981049).
- (S)-1-Pyrroline-5-carboxylate <=> L-Glutamate. (S)-1-Pyrroline-5-carboxylate + NADP+ + 2 H2O <=> L-Glutamate + NADPH + H+ (R00708, EC 1.2.1.88). Catalysed by 1-pyrroline-5-carboxylate dehydrogenase: ALDH4A1.
- Citrate => beta-Citryl-L-glutamate. ATP + Citrate + L-Glutamate <=> ADP + Orthophosphate + beta-Citryl-L-glutamate (R10677, EC 6.3.1.17). Catalysed by beta-citrylglutamate/N-acetylaspartylglutamate synthase: RIMKLB (104995473).
- L-Alanine <=> Pyruvate. L-Alanine + 2-Oxoglutarate <=> Pyruvate + L-Glutamate (R00258, EC 2.6.1.2). Catalysed by alanine transaminase: GPT (104986881), GPT2 (104991439).
- L-Alanine => Pyruvate. L-Alanine + Glyoxylate <=> Pyruvate + Glycine (R00369, EC 2.6.1.44). Catalysed by alanine-glyoxylate transaminase / (R)-3-amino-2-methylpropionate-pyruvate transaminase: AGXT2 (104998563).
- 2-Oxosuccinamate => Oxaloacetate. 2-Oxosuccinamate + H2O <=> Oxaloacetate + Ammonia (R00348, EC 3.5.1.3). Catalysed by omega-amidase: NIT2.
- L-Aspartate <=> Oxaloacetate. L-Aspartate + 2-Oxoglutarate <=> Oxaloacetate + L-Glutamate (R00355, EC 2.6.1.1). Catalysed by aspartate aminotransferase, cytoplasmic: GOT1L1 (104987729), GOT1 (105002731); aspartate aminotransferase, mitochondrial: GOT2 (105004276).
- L-Aspartate => Oxaloacetate. L-Aspartate + H2O + Oxygen <=> Oxaloacetate + Ammonia + Hydrogen peroxide (R00357, EC 1.4.3.2). Catalysed by L-amino-acid oxidase: IL4I1 (104995675), 105004981.
- D-Aspartate => Oxaloacetate. D-Aspartate + H2O + Oxygen <=> Oxaloacetate + Ammonia + Hydrogen peroxide (R00359, EC 1.4.3.1). Catalysed by D-aspartate oxidase: DDO (105000653).
- L-Asparagine => L-Aspartate. L-Asparagine + H2O <=> L-Aspartate + Ammonia (R00485, EC 3.5.1.1). Catalysed by L-asparaginase / beta-aspartyl-peptidase: ASRGL1 (104998696).
- N-Acetyl-L-aspartate => L-Aspartate. N-Acetyl-L-aspartate + H2O <=> Acetate + L-Aspartate (R00488, EC 3.5.1.15). Catalysed by aspartoacylase: ASPA (104994023).
- L-Aspartate <=> L-Asparagine. ATP + L-Aspartate + L-Glutamine + H2O <=> AMP + Diphosphate + L-Asparagine + L-Glutamate (R00578, EC 6.3.5.4). Catalysed by asparagine synthase (glutamine-hydrolysing): ASNS (104988420).
- L-Aspartate => N6-(1,2-Dicarboxyethyl)-AMP. GTP + IMP + L-Aspartate <=> GDP + Orthophosphate + N6-(1,2-Dicarboxyethyl)-AMP (R01135, EC 6.3.4.4). Catalysed by adenylosuccinate synthase: 104985649, ADSS2 (104997923).
- N6-(1,2-Dicarboxyethyl)-AMP => Fumarate. N6-(1,2-Dicarboxyethyl)-AMP <=> Fumarate + AMP (R01083, EC 4.3.2.2). Catalysed by adenylosuccinate lyase: ADSL (104984123).
- L-Aspartate => N-Carbamoyl-L-aspartate. Carbamoyl phosphate + L-Aspartate <=> Orthophosphate + N-Carbamoyl-L-aspartate (R01397, EC 2.1.3.2). Catalysed by carbamoyl-phosphate synthase / aspartate carbamoyltransferase / dihydroorotase: CAD.
- L-Aspartate => N-(L-Arginino)succinate. ATP + L-Citrulline + L-Aspartate <=> AMP + Diphosphate + N-(L-Arginino)succinate (R01954, EC 6.3.4.5). Catalysed by argininosuccinate synthase: ASS1 (105000790).
- N-(L-Arginino)succinate => Fumarate. N-(L-Arginino)succinate <=> Fumarate + L-Arginine (R01086, EC 4.3.2.1). Catalysed by argininosuccinate lyase: ASL (104986780).
- N-Acetyl-L-aspartate => N-Acetylaspartylglutamate. ATP + N-Acetyl-L-aspartate + L-Glutamate <=> ADP + Orthophosphate + N-Acetylaspartylglutamate (R10678, EC 6.3.2.41, 6.3.2.42). Catalysed by beta-citrylglutamate/N-acetylaspartylglutamate synthase: RIMKLB; N-acetylaspartylglutamate/N-acetylaspartylglutamylglutamate synthase: RIMKLA (105004897).
- N-Acetylaspartylglutamate => N-Acetyl-L-aspartate. N-Acetylaspartylglutamate + H2O <=> N-Acetyl-L-aspartate + L-Glutamate (R10687, EC 3.4.17.21). Catalysed by glutamate carboxypeptidase II (folate hydrolase 1): 104999134.
- N-Acetylaspartylglutamate => N-Acetylaspartylglutamylglutamate. ATP + N-Acetylaspartylglutamate + L-Glutamate <=> ADP + Orthophosphate + N-Acetylaspartylglutamylglutamate (R10693, EC 6.3.2.42). Catalysed by N-acetylaspartylglutamate/N-acetylaspartylglutamylglutamate synthase: RIMKLA.
- N-Acetylaspartylglutamylglutamate => N-Acetylaspartylglutamate. N-Acetylaspartylglutamylglutamate + H2O <=> N-Acetylaspartylglutamate + L-Glutamate (R10688, EC 3.4.17.21). Catalysed by glutamate carboxypeptidase II (folate hydrolase 1): 104999134.

Name of this pathway: Alanine, aspartate and glutamate metabolism - Bison bison bison (American bison)
KEGG pathway bbis00250
Class: Metabolism > Amino acid metabolism

Modules complete in this genome:
- GABA (gamma-Aminobutyrate) shunt (M00027)
